Reactions with no subsystem in Intrasporangium oryzae NRRL B 24470
Subsystem of EMBL GEMs Intrasporangium oryzae NRRL B 24470, a genome-scale metabolic model of Intrasporangium oryzae NRRL B 24470. It holds 21 reactions and 14 genes.

1. Alcohol dehydrogenase (propanol), EC 1.1.1.202
   NAD+ + 1-Propanol <-> H+ + NADH + Propanal  (cytosol)
   Genes: WP_034809020.1

2. Arsenate reductase (thioredoxin), EC 1.20.4.4
   Arsenate + Reduced thioredoxin -> Arsenite + H2O + Oxidized thioredoxin  (cytosol)
   Genes: WP_034802571.1

3. 3 hydroxyacyl CoA dehydratase  3 hydroxydodecanoyl CoA
   (S)-3-Hydroxydodecanoyl-CoA <-> H2O + Trans Dodec 2 enoyl CoA  (cytosol)
   Genes: WP_034806676.1

4. Ferredoxin : nadp reductase
   H+ + NADH + 2 NADP+ + Ferredoxin (reduced form 4:2) -> NAD+ + 2 NADPH + Ferredoxin (oxidized form 4:2)  (cytosol)
   Genes: WP_084328169.1

5. Glutathione peroxidase
   Oxidized glutathione + 2 H2O <-> 2 Reduced glutathione + Hydrogen peroxide  (extracellular space)
   Genes: WP_034805187.1

6. HOPNTAL3, EC 4.1.3.39
   4-Hydroxy-2-oxopentanoate -> Acetaldehyde + Pyruvate  (cytosol)
   Genes: WP_034804199.1

7. Acetohydroxy acid isomeroreductase, EC 1.1.1.86
   (S)-2-Acetolactate + H+ + NADPH -> (R)-2,3-Dihydroxy-3-methylbutanoate + NADP+  (cytosol)
   Genes: WP_034803423.1

8. 3-ketoacyl-CoA thiolase, EC 2.3.1.9
   3-Oxohexanoyl-CoA + CoA -> Acetyl-CoA + Butanoyl-CoA  (cytosol)
   Genes: WP_034804524.1 or WP_034805228.1

9. Hydroxymethylglutaryl CoA synthase (ir), EC 2.3.3.10
   Acetoacetyl-CoA + Acetyl-CoA + H2O -> CoA + H+ + Hydroxymethylglutaryl CoA  (cytosol)

10. 3-ketoacyl-CoA thiolase, EC 2.3.1.9
   3-Oxooctanoyl-CoA + CoA -> Acetyl-CoA + Hexanoyl-CoA (n-C6:0CoA)  (cytosol)
   Genes: WP_034804524.1 or WP_034805228.1

11. 3-ketoacyl-CoA thiolase, EC 2.3.1.9
   3-Oxodecanoyl-CoA + CoA -> Acetyl-CoA + Octanoyl-CoA (n-C8:0CoA)  (cytosol)
   Genes: WP_034804524.1 or WP_034805228.1

12. 3-ketoacyl-CoA thiolase, EC 2.3.1.9
   3-Oxododecanoyl-CoA + CoA -> Acetyl-CoA + Decanoyl-CoA (n-C10:0CoA)  (cytosol)
   Genes: WP_034804524.1 or WP_034805228.1

13. 3-ketoacyl-CoA thiolase, EC 2.3.1.9
   3-Oxotetradecanoyl-CoA + CoA -> Acetyl-CoA + Dodecanoyl-CoA (n-C12:0CoA)  (cytosol)
   Genes: WP_034804524.1 or WP_034805228.1

14. 3-ketoacyl-CoA thiolase, EC 2.3.1.9
   3-Oxohexadecanoyl-CoA + CoA -> Acetyl-CoA + Tetradecanoyl-CoA (n-C14:0CoA)  (cytosol)
   Genes: WP_034804524.1 or WP_034805228.1

15. NADH oxidase, EC 1.6.3.3
   H+ + NADH + O2 -> Hydrogen peroxide + NAD+  (cytosol)
   Genes: WP_034802368.1 and WP_084327971.1

16. Phosphoglycerate mutase, EC 5.4.2.12
   3-Phospho-D-glycerate <-> D-Glycerate 2-phosphate  (cytosol)
   Genes: WP_034807594.1

17. PPGKr, EC 3.1.3.9
   D-Glucose 6-phosphate + H2O -> D-Glucose + Phosphate  (cytosol)
   Genes: WP_034804978.1

18. SCYSSL
   2 Reduced glutathione + S-Sulfo-L-cysteine <-> L-Cysteine + Oxidized glutathione + H+ + Sulfite  (cytosol)

19. O succinylhomoserine lyase  L cysteine
   L-Cysteine + O-Succinyl-L-homoserine -> H+ + Succinate + L Cystathionine  (cytosol)
   Genes: WP_084328365.1

20. Cystathionine b lyase
   H2O + L Cystathionine -> L-Homocysteine + Ammonium + Pyruvate  (cytosol)

21. Biomass reaction
   0.000215957 10-Formyltetrahydrofolate + 0.497466 L-Alanine + 0.000215957 S-Adenosyl-L-methionine + 0.286451 L-Arginine + 0.233442 L-Asparagine + 0.233442 L-Aspartate + 52.4155 ATP + 0.00504062 Calcium + 0.00504062 Chloride + 0.000557809 CoA + 9.68419e-05 Co2+ + 0.129292 CTP + 0.000686609 Cu2+ + 0.0886878 L-Cysteine + 0.0253397 DATP + 0.0261638 DCTP + 0.0261638 DGTP + 0.0253397 DTTP + 0.000215957 FAD + 0.00650293 Fe2+ + 0.00756142 Fe3+ + 0.254849 L-Glutamine + 0.254849 L-Glutamate + 0.59329 Glycine + 0.208303 GTP + 47.0666 H2O + 0.0917461 L-Histidine + 0.281354 L-Isoleucine + 0.189029 Potassium + 0.436303 L-Leucine + 0.332324 L-Lysine + 0.148832 L-Methionine + 0.00840103 Magnesium + 0.000215957 5,10-Methylenetetrahydrofolate + 0.000669178 Mn2+ + 9.68419e-05 Menaquinol 8 + 0.00177318 NAD+ + 0.000432883 NADP+ + 0.179414 L-Phenylalanine + 0.214074 L-Proline + 0.000215957 Pyridoxal 5'-phosphate + 0.000215957 Riboflavin + 0.208977 L-Serine + 0.004201 Sulfate + 0.000215957 5,6,7,8-Tetrahydrofolate + 0.000215957 Thiamine diphosphate + 0.245675 L-Threonine + 0.0550478 L-Tryptophan + 0.133541 L-Tyrosine + 0.0968419 Undecaprenyl-diphospho-N-acetylmuramoyl-(N-acetylglucosamine)-L-ala-D-glu-meso-2,6-diaminopimeloyl-D-ala-D-ala + 0.139553 UTP + 0.409798 L-Valine + 0.000330231 Zinc -> 52.2462 ADP + 52.2462 H+ + 52.242 Phosphate + 0.749462 Diphosphate  (cytosol)

Genes: WP_034809020.1, WP_034802571.1, WP_034806676.1, WP_084328169.1, WP_034805187.1, WP_034804199.1, WP_034803423.1, WP_034804524.1, WP_034805228.1, WP_034802368.1, WP_084327971.1, WP_034807594.1, WP_034804978.1, WP_084328365.1